Pyruvate oxidation in Plesiomonas shigelloides MS-17-188

Genome GCF_003019855.1 (Gammaproteobacteria); 4 of 10 orthologous groups present.

- AceF, Pyruvate/2-oxoglutarate dehydrogenase complex, dihydrolipoamide acyltransferase (E2) component (COG0508; EC 2.3.1.12): C7R88_RS08695 (WP_064977172.1, 631 aa), C7R88_RS15415 (WP_106911980.1, 408 aa)
  N(6)-[(R)-dihydrolipoyl]-L-lysyl-[protein] + acetyl-CoA = N(6)-[(R)-S(8)-acetyldihydrolipoyl]-L-lysyl-[protein] + CoA
- PflD, Pyruvate-formate lyase (COG1882; EC 2.3.1.54): C7R88_RS00445 (WP_010864064.1, 760 aa)
  formate + acetyl-CoA = pyruvate + CoA
- AceE, Pyruvate dehydrogenase complex, dehydrogenase (E1) component (COG2609; EC 1.2.4.1): C7R88_RS08700 (WP_039046521.1, 885 aa)
  N(6)-[(R)-lipoyl]-L-lysyl-[protein] + pyruvate + H(+) = N(6)-[(R)-S(8)-acetyldihydrolipoyl]-L-lysyl-[protein] + CO2
- PDC1, TPP-dependent 2-oxoacid decarboxylase, includes indolepyruvate decarboxylase (COG3961; EC 4.1.1.1): C7R88_RS05560 (WP_106911056.1, 548 aa)
  a 2-oxocarboxylate + H(+) = an aldehyde + CO2
Not found in this genome: AcoB (COG0022), PorA (COG0674), PorB (COG1013), PorG (COG1014), AcoA (COG1071), PorD (COG1144)
